Organism: Salmonella enterica subsp. arizonae. Proteins placed by automatic annotation (unreviewed entries).

Member: long-chain-acyl-CoA dehydrogenase (EC 1.3.8.8); medium-chain acyl-CoA dehydrogenase (EC 1.3.8.7). Genes: NCTC7307_04384 (A0A2X4TKW1)
  a long-chain 2,3-saturated fatty acyl-CoA + oxidized [electron-transfer flavoprotein] + H(+) = a long-chain (2E)-enoyl-CoA + reduced [electron-transfer flavoprotein] [RHEA:17721]
  a medium-chain 2,3-saturated fatty acyl-CoA + oxidized [electron-transfer flavoprotein] + H(+) = a medium-chain (2E)-enoyl-CoA + reduced [electron-transfer flavoprotein] [RHEA:14477]
Member: acetyl-CoA C-acyltransferase (EC 2.3.1.16). Genes: fadI (NCTC7307_01754, A0A2X4TLG5)
  an acyl-CoA + acetyl-CoA = a 3-oxoacyl-CoA + CoA [RHEA:21564]

Pathway: fatty acid beta-oxidation (lipid metabolism) in Salmonella enterica subsp. arizonae.
